UMP biosynthesis via de novo pathway in Microcystis aeruginosa NIES-843

Class: Pyrimidine metabolism. Proteins placed by automatic annotation (unreviewed entries).

Sub-pathway: (S)-dihydroorotate from bicarbonate
Step 1 of 3: carbamoyl-phosphate synthase (glutamine-hydrolyzing) (EC 6.3.5.5); glutaminase (EC 3.5.1.2). Genes: carA (MAE_28430, B0JJM3)
  hydrogencarbonate + L-glutamine + 2 ATP + H2O = carbamoyl phosphate + L-glutamate + 2 ADP + phosphate + 2 H(+) [RHEA:18633]
  L-glutamine + H2O = L-glutamate + NH4(+) [RHEA:15889]
Step 1 of 3: carbamoyl-phosphate synthase (glutamine-hydrolyzing) (EC 6.3.5.5); carbamoyl-phosphate synthase (ammonia) (EC 6.3.4.16). Genes: pyrA (MAE_50420, B0JWX7)
  hydrogencarbonate + L-glutamine + 2 ATP + H2O = carbamoyl phosphate + L-glutamate + 2 ADP + phosphate + 2 H(+) [RHEA:18633]
  hydrogencarbonate + NH4(+) + 2 ATP = carbamoyl phosphate + 2 ADP + phosphate + 2 H(+) [RHEA:18029]

Sub-pathway: orotate from (S)-dihydroorotate (quinone route)
Step 1 of 1: dihydroorotate dehydrogenase (quinone) (EC 1.3.5.2). Genes: pyrD (MAE_15970, B0JV85)
  (S)-dihydroorotate + a quinone = orotate + a quinol [RHEA:30187]

Sub-pathway: UMP from orotate
Step 1 of 2: orotate phosphoribosyltransferase (EC 2.4.2.10). Genes: pyrE (MAE_56460, B0JHQ6)
  orotidine 5'-phosphate + diphosphate = orotate + 5-phospho-alpha-D-ribose 1-diphosphate [RHEA:10380]
Step 2 of 2: orotidine-5'-phosphate decarboxylase (EC 4.1.1.23). Genes: pyrF (MAE_38350, B0JPT3)
  orotidine 5'-phosphate + H(+) = UMP + CO2 [RHEA:11596]
Step 2 of 2: orotidine-5'-phosphate decarboxylase (EC 4.1.1.23); orotate phosphoribosyltransferase (EC 2.4.2.10). Genes: pyrE (MAE_28380, B0JJL8)
  orotidine 5'-phosphate + H(+) = UMP + CO2 [RHEA:11596]
  orotidine 5'-phosphate + diphosphate = orotate + 5-phospho-alpha-D-ribose 1-diphosphate [RHEA:10380]

Not placed at a step:
Other members. Genes: MAE_38150 (B0JPR3)
